Auxin signalling

Organism: Aegilops tauschii
Source: Plant Reactome R-ATA-5608118; GO: auxin-activated signaling pathway (GO:0009734)

Inferred computationally, by protein orthology, from the curated rice pathway; names of forms and residue numbers follow that pathway's proteins.

Part of: Hormone signaling, transport, and metabolism; Regulation of seed size

Steps (the source gives no order; links and order are inferred where one step's product is used by another):

Step 1: IAA/ABP1
Equation: IAA + AET5Gv20256600 => IAA/ABP1
Compartment: plasma membrane
Where:
  IAA = indole-3-acetic acid
  IAA/ABP1 = complex of AET5Gv20256600, IAA
Next: step 2

Step 2: IAA/ABP1/SKU5_CBP1
Equation: IAA/ABP1 + SKU5_CBP1 => IAA/ABP1/SKU5_CBP1
Compartment: plasma membrane
Where:
  SKU5_CBP1 = any of LOC109764527, LOC109745797, LOC109771737
  IAA/ABP1/SKU5_CBP1 = complex of IAA/ABP1, SKU5_CBP1
Next: step 3

Step 3: IAA/ABP release
Equation: IAA/ABP1/SKU5_CBP1 [plasma membrane] => IAA/ABP1 [cytosol]
Next: step 5

Step 4: Clathrin-mediated endocytosis of PIN protein
Equation: PIN [plasma membrane] => PIN protein [endosome]
Where:
  PIN = any of LOC109757438, LOC109746713, LOC109765492, LOC109740150, Homologues of PIN 9/5 (LOC_OS01G58860), AET1Gv20987500
  Homologues of PIN 9/5 (LOC_OS01G58860) = any of AET7Gv21123700, LOC109739992
  PIN protein = any of LOC109757438, LOC109746713, LOC109765492, LOC109740150, Homologues of PIN 9/5 (LOC_OS01G58860), AET1Gv20987500
Next: step 5

Step 5: IAA efflux
Equation: IAA/ABP1 [cytosol] + PIN protein [endosome] => AET5Gv20256600 [cytosol] + PIN/IAA [cytosol]
Where:
  PIN/IAA = complex of PIN protein, IAA
Next: step 6

Step 6: IAA efflux into nucleus
Equation: PIN/IAA [cytosol] => IAA [nucleoplasm]
Next: step 7

Step 7: TIRI-IAA-AUX/IAA interaction (Auxin binds TIR1 and Aux/IAA)
Equation: IAA + AUX/IAA protein + TIR1/AFB like => TIR1-IAA-AUX/IAA complex
Compartment: nucleoplasm
Where:
  AUX/IAA protein = any of LOC109743388, LOC109762037, Homologues of IAA/AUX (LOC_Os06g07040), AET6Gv20957400, LOC109787379, LOC109786394, LOC109777209, AET1Gv20939400, AET3Gv20237600, LOC109782628, AET3Gv20351100, LOC109787095, AET3Gv20647200, LOC109776239, LOC109750731
  Homologues of IAA/AUX (LOC_Os06g07040) = any of AET7Gv20326100, LOC109784128
  TIR1/AFB like = any of AET4Gv20730000, LOC109782653, AET5Gv20654300, AET2Gv20648900, AET6Gv20777000
  TIR1-IAA-AUX/IAA complex = complex of AUX/IAA protein, TIR1/AFB like, IAA
Next: step 8

Step 8: Ubiquitination and degradation of AUX/IAA
Inputs: TIR1-IAA-AUX/IAA complex
Compartment: nucleoplasm

Step 9: ARF inactivation by AUX/IAA
Equation: ARF + AUX/IAA protein => AUX/IAA-ARF complex
Compartment: nucleoplasm
Where:
  ARF = any of LOC109758443, LOC109754139, LOC109742440, LOC109734748, LOC109743596, LOC109773819, AET2Gv21286200, LOC109770895, Homologues of ARF (LOC_Os04g56850), AET3Gv20689200, LOC109745860, Homologues of auxin response factor (LOC_OS01G70270), LOC109747778
  Homologues of ARF (LOC_Os04g56850) = any of AET2Gv21082200
  Homologues of auxin response factor (LOC_OS01G70270) = any of LOC109784526, LOC109783781
  AUX/IAA-ARF complex = complex of ARF, AUX/IAA protein

Step 10: ROP activation
Equation: ROP-GDP (LOC_Os02g02840-GDP) => ROP-GTP (LOC_Os02g02840-GTP)
Compartment: cytosol
Positive regulators: LOC109757377
Where:
  ROP-GDP (LOC_Os02g02840-GDP) = complex of LOC109746266, GDP
  ROP-GTP (LOC_Os02g02840-GTP) = complex of LOC109746266, GTP

Participating genes (48): AET1Gv20939400, AET1Gv20987500, AET2Gv20648900, AET2Gv21082200, AET2Gv21286200, AET3Gv20237600, AET3Gv20351100, AET3Gv20647200, AET3Gv20689200, AET4Gv20730000, AET5Gv20256600, AET5Gv20654300, AET6Gv20777000, AET6Gv20957400, AET7Gv20326100, AET7Gv21123700, LOC109734748, LOC109739992, LOC109740150, LOC109742440, LOC109743388, LOC109743596, LOC109745797, LOC109745860, LOC109746266, LOC109746713, LOC109747778, LOC109750731, LOC109754139, LOC109757377, LOC109757438, LOC109758443, LOC109762037, LOC109764527, LOC109765492, LOC109770895, LOC109771737, LOC109773819, LOC109776239, LOC109777209, LOC109782628, LOC109782653, LOC109783781, LOC109784128, LOC109784526, LOC109786394, LOC109787095, LOC109787379